Clusters of the STRING functional association network
Organism: Citrus x clementina

Mixed, incl. Protein of unknown function DUF3339, and Putative nucleotide-diphospho-sugar transferase At1g28695/At4g15970-like: V4S1E1_9ROSI, V4S2V7_9ROSI, V4SAH1_9ROSI, V4SBH5_9ROSI, V4SDX1_9ROSI, V4SE13_9ROSI, V4SGP4_9ROSI, V4SKE6_9ROSI, V4SMU9_9ROSI, V4SQH5_9ROSI, V4SQL3_9ROSI, V4SQV3_9ROSI, V4STV7_9ROSI, V4SXU3_9ROSI, V4T454_9ROSI, V4TDT5_9ROSI, V4TF66_9ROSI, V4TIS6_9ROSI, V4TN51_9ROSI, V4U249_9ROSI, V4U2D0_9ROSI, V4U351_9ROSI, V4U846_9ROSI, V4U851_9ROSI, V4U906_9ROSI, V4UHL8_9ROSI, V4UME8_9ROSI, V4USE3_9ROSI, V4V9D7_9ROSI, V4VC29_9ROSI, V4VCK7_9ROSI, V4VYB0_9ROSI, V4W2X3_9ROSI, V4WH43_9ROSI, V4WIU3_9ROSI
Mixed, incl. Protein of unknown function DUF3339, and Putative nucleotide-diphospho-sugar transferase At1g28695/At4g15970-like: V4S1E1_9ROSI, V4S2V7_9ROSI, V4SAH1_9ROSI, V4SBH5_9ROSI, V4SDX1_9ROSI, V4SE13_9ROSI, V4SGP4_9ROSI, V4SMU9_9ROSI, V4SQH5_9ROSI, V4SQL3_9ROSI, V4SQV3_9ROSI, V4STV7_9ROSI, V4SXU3_9ROSI, V4T454_9ROSI, V4TF66_9ROSI, V4TIS6_9ROSI, V4TN51_9ROSI, V4U249_9ROSI, V4U351_9ROSI, V4U846_9ROSI, V4U851_9ROSI, V4U906_9ROSI, V4UHL8_9ROSI, V4UME8_9ROSI, V4V9D7_9ROSI, V4VC29_9ROSI, V4VCK7_9ROSI, V4VYB0_9ROSI, V4W2X3_9ROSI, V4WH43_9ROSI
Mixed, incl. Protein of unknown function DUF3339, and Putative nucleotide-diphospho-sugar transferase At1g28695/At4g15970-like: V4S2V7_9ROSI, V4SAH1_9ROSI, V4SBH5_9ROSI, V4SDX1_9ROSI, V4SE13_9ROSI, V4SGP4_9ROSI, V4SMU9_9ROSI, V4SQL3_9ROSI, V4SQV3_9ROSI, V4STV7_9ROSI, V4SXU3_9ROSI, V4T454_9ROSI, V4TF66_9ROSI, V4TIS6_9ROSI, V4TN51_9ROSI, V4U249_9ROSI, V4U351_9ROSI, V4U846_9ROSI, V4UHL8_9ROSI, V4UME8_9ROSI, V4VC29_9ROSI, V4VCK7_9ROSI, V4VYB0_9ROSI, V4W2X3_9ROSI, V4WH43_9ROSI
Mixed, incl. Protein of unknown function DUF3339, and Transcription factor VOZ1/VOZ2: V4S2V7_9ROSI, V4SAH1_9ROSI, V4SDX1_9ROSI, V4SE13_9ROSI, V4SGP4_9ROSI, V4SMU9_9ROSI, V4SQV3_9ROSI, V4STV7_9ROSI, V4SXU3_9ROSI, V4T454_9ROSI, V4TN51_9ROSI, V4U249_9ROSI, V4U846_9ROSI, V4UME8_9ROSI, V4VCK7_9ROSI, V4VYB0_9ROSI, V4WH43_9ROSI
Mostly uncharacterized, incl. Transcription factor VOZ1/VOZ2, and Cystatin: V4SAH1_9ROSI, V4SDX1_9ROSI, V4SGP4_9ROSI, V4SMU9_9ROSI, V4SQV3_9ROSI, V4STV7_9ROSI, V4SXU3_9ROSI, V4T454_9ROSI, V4U249_9ROSI, V4U846_9ROSI, V4UME8_9ROSI
Mixed, incl. Protein kinase C conserved region 1 (C1) domains (Cysteine-rich domains), and Pectinesterase: V4SDX1_9ROSI, V4SMU9_9ROSI, V4SQV3_9ROSI, V4SXU3_9ROSI, V4UME8_9ROSI
Oligosaccharyltransferase complex, and IRE1alpha activates chaperones: V4RFP6_9ROSI, V4RQS5_9ROSI, V4S3X5_9ROSI, V4U0T5_9ROSI, V4U2X1_9ROSI, V4UF95_9ROSI
Mixed, incl. Phosphatidylserine binding, and XH domain: V4S1E1_9ROSI, V4SQH5_9ROSI, V4U851_9ROSI, V4U906_9ROSI, V4V9D7_9ROSI
Mixed, incl. U2AF complex, and Endopeptidase inhibitor activity: V4S2E7_9ROSI, V4SWS0_9ROSI, V4TB46_9ROSI, V4TRW0_9ROSI, V4TSP2_9ROSI
Mostly uncharacterized, incl. Protein BPS1, and Phosphatidylserine binding: V4RM34_9ROSI, V4RTW1_9ROSI, V4S410_9ROSI, V4SJ39_9ROSI, V4SLA9_9ROSI, V4SLW6_9ROSI, V4SQJ1_9ROSI, V4STY8_9ROSI, V4SXG6_9ROSI, V4T023_9ROSI, V4TS92_9ROSI, V4TT56_9ROSI, V4UDE1_9ROSI, V4UES5_9ROSI, V4V6P3_9ROSI, V4V8X2_9ROSI, V4V983_9ROSI
Mostly uncharacterized, incl. Phosphatidylserine binding, and Protein BPS1: V4S410_9ROSI, V4SJ39_9ROSI, V4SLA9_9ROSI, V4SLW6_9ROSI, V4SQJ1_9ROSI, V4STY8_9ROSI, V4T023_9ROSI, V4TS92_9ROSI, V4UDE1_9ROSI, V4V6P3_9ROSI, V4V983_9ROSI
Mixed, incl. Protein BPS1, and Formin Homology 2 Domain: V4S410_9ROSI, V4T023_9ROSI, V4TS92_9ROSI, V4UDE1_9ROSI, V4V6P3_9ROSI, V4V983_9ROSI
Mixed, incl. Protein BPS1, and Synthesis of PIPs at the plasma membrane: V4RM34_9ROSI, V4RTW1_9ROSI, V4SXG6_9ROSI, V4TT56_9ROSI, V4UES5_9ROSI
Mixed, incl. Transcription factor VOZ1/VOZ2, and Sin3 complex: V4SF11_9ROSI, V4T377_9ROSI, V4TRI3_9ROSI, V4UEU2_9ROSI, V4UL15_9ROSI
Mostly uncharacterized, incl. CorA, cytoplasmic domain, and Filamin/ABP280 repeat-like: V4RKL2_9ROSI, V4S202_9ROSI, V4SAM9_9ROSI, V4SIB8_9ROSI, V4SW10_9ROSI, V4T1P8_9ROSI, V4T5G1_9ROSI, V4TD96_9ROSI, V4TIG6_9ROSI, V4TWP2_9ROSI, V4U538_9ROSI, V4UU59_9ROSI
Mixed, incl. CorA, cytoplasmic domain, and Protein of unknown function DUF3339: V4RKL2_9ROSI, V4SAM9_9ROSI, V4TD96_9ROSI, V4TIG6_9ROSI, V4UU59_9ROSI
Rough endoplasmic reticulum, and STE20-related kinase adapter protein alpha/beta-like: V4SJV4_9ROSI, V4SPF0_9ROSI, V4T618_9ROSI, V4T8T7_9ROSI, V4TLD4_9ROSI, V4UDF2_9ROSI, V4UEV6_9ROSI, V4UKE6_9ROSI, V4UKN5_9ROSI, V4UNS3_9ROSI, V4W0L9_9ROSI
Mixed, incl. (S)-2-hydroxy-acid oxidase activity, and METABOLIC NETWORK MODULATOR 1-like: V4S108_9ROSI, V4SH87_9ROSI, V4SHI1_9ROSI, V4SLX6_9ROSI, V4SM60_9ROSI, V4SRL1_9ROSI, V4STD0_9ROSI, V4T747_9ROSI, V4T9Z9_9ROSI, V4TBR5_9ROSI, V4TJV3_9ROSI, V4TM52_9ROSI, V4TY87_9ROSI, V4UDN3_9ROSI, V4UKR7_9ROSI, V4UKT3_9ROSI
Mixed, incl. (S)-2-hydroxy-acid oxidase activity, and Myeloid leukemia factor: V4SH87_9ROSI, V4SHI1_9ROSI, V4SLX6_9ROSI, V4SM60_9ROSI, V4SRL1_9ROSI, V4STD0_9ROSI, V4T747_9ROSI, V4TBR5_9ROSI, V4TJV3_9ROSI, V4UDN3_9ROSI, V4UKR7_9ROSI
Mixed, incl. Myeloid leukemia factor, and Negative regulation of DNA methylation: V4SHI1_9ROSI, V4SRL1_9ROSI, V4STD0_9ROSI, V4TBR5_9ROSI, V4TJV3_9ROSI, V4UKR7_9ROSI
Translocon complex, and Protein translocase complex, SecE/Sec61-gamma subunit: V4T618_9ROSI, V4UDF2_9ROSI, V4UEV6_9ROSI, V4UKE6_9ROSI, V4UKN5_9ROSI, V4UNS3_9ROSI
Mixed, incl. SAM domain (Sterile alpha motif), and Putative lipid-transfer protein DIR1-like: V4SUL6_9ROSI, V4SVV6_9ROSI, V4TMF4_9ROSI, V4U0S2_9ROSI, V4UG75_9ROSI
Transmembrane amino acid transporter protein, and Epidermal patterning factor proteins: V4RF09_9ROSI, V4SGD2_9ROSI, V4SIQ6_9ROSI, V4SZE3_9ROSI, V4TNI3_9ROSI, V4VKI0_9ROSI
Mostly uncharacterized, incl. Chloroplast enhancing stress tolerance protein, and Regulation of MAPK cascade: V4S532_9ROSI, V4S6I2_9ROSI, V4SHA8_9ROSI, V4SID5_9ROSI, V4TD56_9ROSI, V4TDC5_9ROSI, V4TN08_9ROSI, V4TYR4_9ROSI, V4U2H7_9ROSI, V4UDL7_9ROSI, V4UHM9_9ROSI
Mixed, incl. Chloroplast enhancing stress tolerance protein, and Proteasome assembly: V4S6I2_9ROSI, V4SHA8_9ROSI, V4TDC5_9ROSI, V4TYR4_9ROSI, V4UHM9_9ROSI
Mixed, incl. NAC domain, and Phytocyanin: V4S4K7_9ROSI, V4S525_9ROSI, V4S787_9ROSI, V4SBC7_9ROSI, V4SCX3_9ROSI, V4SE77_9ROSI, V4SEB4_9ROSI, V4SLY2_9ROSI, V4SNS9_9ROSI, V4SNU8_9ROSI, V4SPP6_9ROSI, V4SPR7_9ROSI, V4STK8_9ROSI, V4SV14_9ROSI, V4SV22_9ROSI, V4SW52_9ROSI, V4SWG1_9ROSI, V4SXF6_9ROSI, V4SYM7_9ROSI, V4T1T2_9ROSI, V4T2E1_9ROSI, V4T4K7_9ROSI, V4TAF8_9ROSI, V4TE14_9ROSI, V4TE19_9ROSI, V4TFM5_9ROSI, V4THQ3_9ROSI, V4TJ91_9ROSI, V4TK27_9ROSI, V4TL27_9ROSI, V4TL45_9ROSI, V4TNZ9_9ROSI, V4TQ54_9ROSI, V4TT81_9ROSI, V4TWS5_9ROSI, V4U1H2_9ROSI, V4U231_9ROSI, V4U2M2_9ROSI, V4U634_9ROSI, V4U688_9ROSI, V4U6A2_9ROSI, V4U8X1_9ROSI, V4U9H1_9ROSI, V4U9N2_9ROSI, V4UA93_9ROSI, V4UEV8_9ROSI, V4UGF9_9ROSI, V4UKI4_9ROSI, V4UMV4_9ROSI, V4UNQ6_9ROSI, V4UPG6_9ROSI, V4UQ91_9ROSI, V4V1Q8_9ROSI, V4VFG2_9ROSI, V4VSB3_9ROSI, V4WEL6_9ROSI, V4WGH9_9ROSI
Mixed, incl. NAC domain, and Phytocyanin: V4S4K7_9ROSI, V4S525_9ROSI, V4S787_9ROSI, V4SBC7_9ROSI, V4SE77_9ROSI, V4SEB4_9ROSI, V4SLY2_9ROSI, V4SNS9_9ROSI, V4SNU8_9ROSI, V4SPP6_9ROSI, V4SPR7_9ROSI, V4STK8_9ROSI, V4SV14_9ROSI, V4SV22_9ROSI, V4SW52_9ROSI, V4SWG1_9ROSI, V4SYM7_9ROSI, V4T1T2_9ROSI, V4T2E1_9ROSI, V4TAF8_9ROSI, V4TE14_9ROSI, V4TE19_9ROSI, V4THQ3_9ROSI, V4TJ91_9ROSI, V4TK27_9ROSI, V4TL45_9ROSI, V4TNZ9_9ROSI, V4TQ54_9ROSI, V4TT81_9ROSI, V4TWS5_9ROSI, V4U1H2_9ROSI, V4U231_9ROSI, V4U2M2_9ROSI, V4U634_9ROSI, V4U688_9ROSI, V4U6A2_9ROSI, V4U8X1_9ROSI, V4U9H1_9ROSI, V4U9N2_9ROSI, V4UA93_9ROSI, V4UEV8_9ROSI, V4UKI4_9ROSI, V4UMV4_9ROSI, V4UNQ6_9ROSI, V4UPG6_9ROSI, V4UQ91_9ROSI, V4V1Q8_9ROSI, V4VFG2_9ROSI, V4VSB3_9ROSI, V4WEL6_9ROSI, V4WGH9_9ROSI
Mixed, incl. NAC domain, and Phytocyanin: V4S525_9ROSI, V4S787_9ROSI, V4SBC7_9ROSI, V4SE77_9ROSI, V4SEB4_9ROSI, V4SLY2_9ROSI, V4SNU8_9ROSI, V4SPP6_9ROSI, V4SPR7_9ROSI, V4STK8_9ROSI, V4SV14_9ROSI, V4SV22_9ROSI, V4SW52_9ROSI, V4SWG1_9ROSI, V4SYM7_9ROSI, V4TAF8_9ROSI, V4TE14_9ROSI, V4TE19_9ROSI, V4THQ3_9ROSI, V4TJ91_9ROSI, V4TK27_9ROSI, V4TL45_9ROSI, V4TNZ9_9ROSI, V4TQ54_9ROSI, V4TT81_9ROSI, V4TWS5_9ROSI, V4U1H2_9ROSI, V4U231_9ROSI, V4U2M2_9ROSI, V4U634_9ROSI, V4U688_9ROSI, V4U6A2_9ROSI, V4U9H1_9ROSI, V4U9N2_9ROSI, V4UEV8_9ROSI, V4UKI4_9ROSI, V4UMV4_9ROSI, V4UNQ6_9ROSI, V4UPG6_9ROSI, V4V1Q8_9ROSI, V4VFG2_9ROSI, V4VSB3_9ROSI, V4WEL6_9ROSI
Mixed, incl. NAC domain, and caffeoyl-CoA O-methyltransferase activity: V4S525_9ROSI, V4S787_9ROSI, V4SBC7_9ROSI, V4SE77_9ROSI, V4SEB4_9ROSI, V4SLY2_9ROSI, V4SNU8_9ROSI, V4SPP6_9ROSI, V4SPR7_9ROSI, V4STK8_9ROSI, V4SV14_9ROSI, V4SV22_9ROSI, V4SW52_9ROSI, V4SWG1_9ROSI, V4SYM7_9ROSI, V4TAF8_9ROSI, V4TE14_9ROSI, V4TE19_9ROSI, V4TJ91_9ROSI, V4TK27_9ROSI, V4TQ54_9ROSI, V4TT81_9ROSI, V4TWS5_9ROSI, V4U1H2_9ROSI, V4U231_9ROSI, V4U2M2_9ROSI, V4U634_9ROSI, V4U688_9ROSI, V4U6A2_9ROSI, V4U9H1_9ROSI, V4U9N2_9ROSI, V4UEV8_9ROSI, V4UMV4_9ROSI, V4UNQ6_9ROSI, V4UPG6_9ROSI, V4V1Q8_9ROSI, V4VFG2_9ROSI, V4WEL6_9ROSI
Mixed, incl. NAC domain, and Bud dilation: V4S787_9ROSI, V4SBC7_9ROSI, V4SE77_9ROSI, V4SNU8_9ROSI, V4SPP6_9ROSI, V4SPR7_9ROSI, V4SV14_9ROSI, V4SV22_9ROSI, V4SWG1_9ROSI, V4SYM7_9ROSI, V4TE19_9ROSI, V4TJ91_9ROSI, V4TK27_9ROSI, V4TQ54_9ROSI, V4TT81_9ROSI, V4U1H2_9ROSI, V4U231_9ROSI, V4U2M2_9ROSI, V4U634_9ROSI, V4U688_9ROSI, V4U9H1_9ROSI, V4UEV8_9ROSI, V4UMV4_9ROSI, V4UNQ6_9ROSI, V4UPG6_9ROSI, V4V1Q8_9ROSI, V4VFG2_9ROSI, V4WEL6_9ROSI
Mixed, incl. O-methyltransferase, and Cupin: V4S787_9ROSI, V4SE77_9ROSI, V4SPR7_9ROSI, V4SV14_9ROSI, V4TE19_9ROSI, V4TT81_9ROSI, V4U1H2_9ROSI, V4U231_9ROSI, V4UEV8_9ROSI, V4V1Q8_9ROSI
Mixed, incl. Enzyme-linked receptor protein signaling pathway, and Xyloglucan:xyloglucosyl transferase activity: V4S787_9ROSI, V4SE77_9ROSI, V4TE19_9ROSI, V4U1H2_9ROSI, V4V1Q8_9ROSI
Mostly uncharacterized, incl. Bud dilation, and K(+) efflux antiporter 4/5/6-like: V4SBC7_9ROSI, V4SNU8_9ROSI, V4SPP6_9ROSI, V4SYM7_9ROSI, V4TJ91_9ROSI, V4U2M2_9ROSI, V4U634_9ROSI, V4U688_9ROSI, V4UMV4_9ROSI, V4UNQ6_9ROSI, V4UPG6_9ROSI, V4VFG2_9ROSI, V4WEL6_9ROSI
Protein EXORDIUM-like, and NAC domain: V4SYM7_9ROSI, V4U2M2_9ROSI, V4U634_9ROSI, V4U688_9ROSI, V4VFG2_9ROSI, V4WEL6_9ROSI
Oligosaccharide-lipid intermediate biosynthetic process, and alpha-1,6-mannosyltransferase activity: V4RJZ0_9ROSI, V4SM74_9ROSI, V4SY66_9ROSI, V4TA80_9ROSI, V4TB24_9ROSI, V4THN8_9ROSI, V4TLW4_9ROSI, V4TQQ7_9ROSI, V4U0U1_9ROSI, V4U927_9ROSI, V4W914_9ROSI, V4W9C1_9ROSI
Mixed, incl. NatB complex, and VQ motif-containing protein 8/17/18/20/21/25: V4S525_9ROSI, V4SEB4_9ROSI, V4SLY2_9ROSI, V4STK8_9ROSI, V4SW52_9ROSI, V4TAF8_9ROSI, V4TE14_9ROSI, V4TWS5_9ROSI, V4U6A2_9ROSI, V4U9N2_9ROSI
Mixed, incl. NatB complex, and caffeoyl-CoA O-methyltransferase activity: V4SEB4_9ROSI, V4SLY2_9ROSI, V4STK8_9ROSI, V4TAF8_9ROSI, V4TWS5_9ROSI
Mixed, incl. VQ motif-containing protein 8/17/18/20/21/25, and Blue (type 1) copper protein, binding site: V4S525_9ROSI, V4SW52_9ROSI, V4TE14_9ROSI, V4U6A2_9ROSI, V4U9N2_9ROSI
dol-P-Man:Man(6)GlcNAc(2)-PP-Dol alpha-1,2-mannosyltransferase activity, and alpha-1,6-mannosyltransferase activity: V4TB24_9ROSI, V4THN8_9ROSI, V4TQQ7_9ROSI, V4U0U1_9ROSI, V4U927_9ROSI
Mixed, incl. NAC domain-containing protein SOG1-like, and Auxin response factor: V4THQ3_9ROSI, V4TL45_9ROSI, V4TNZ9_9ROSI, V4UKI4_9ROSI, V4VSB3_9ROSI
